Lipoprotein biosynthesis (diacylglyceryl transfer) in Lachnoanaerobaculum umeaense

Class: Protein modification. Proteins placed by automatic annotation (unreviewed entries).

Member: phosphatidylglycerol--prolipoprotein diacylglyceryl transferase (EC 2.5.1.145). Genes: lgt (D4A81_02865, A0A385PZE9)
  L-cysteinyl-[prolipoprotein] + a 1,2-diacyl-sn-glycero-3-phospho-(1'-sn-glycerol) = an S-1,2-diacyl-sn-glyceryl-L-cysteinyl-[prolipoprotein] + sn-glycerol 1-phosphate + H(+) [RHEA:56712]
